One subsystem of Gut microbiome atlas model msp_1485, a genome-scale metabolic model of unclassified Christensenellaceae-Catabacteriaceae (metagenomic species pangenome msp_1485): 5 reactions.
The model file names no subsystems; reactions are grouped by the subsystem or pathway that their identifiers have in BiGG, VMH, KEGG or MetaCyc, so a group may be only a fragment of its pathway.

1. N-Formylanthranilate amidohydrolase, EC 3.5.1.9
   H2O + Formylanthranilate <-> Formate + H+ + Anthranilate  (cytosol)

2. N-Formyl-L-kynurenine amidohydrolase, EC 3.5.1.9
   H2O + N-Formylkynurenine <-> Formate + H+ + L-Kynurenine  (cytosol)

3. Aryl-formylamine amidohydrolase, EC 3.5.1.9
   H2O + 5-Hydroxy-N-formylkynurenine <-> Formate + H+ + 5-Hydroxykynurenine  (cytosol)

4. Indole-3-acetaldehyde:NAD+ oxidoreductase, EC 1.2.1.3
   H2O + NAD + Indoleacetaldehyde -> NADH + 2 H+ + Indoleacetate  (cytosol)

5. 5-Hydroxyindoleacetaldehyde:NAD+ oxidoreductase, EC 1.2.1.3
   H2O + NAD + 5-Hydroxyindoleacetaldehyde -> NADH + 2 H+ + 5-Hydroxyindoleacetate  (cytosol)

Subsystem: Tryptophan metabolism